Oxidative phosphorylation in Salinimonas iocasae

Class: Energy metabolism. Proteins placed by automatic annotation (unreviewed entries).

Member: cytochrome-c oxidase (EC 7.1.1.9). Genes: ccoN (FBQ74_08100, A0A5B7YD03), ctaD (FBQ74_16845, A0A5B7YI79)
  4 Fe(II)-[cytochrome c] + O2 + 8 H(+)(in) = 4 Fe(III)-[cytochrome c] + 2 H2O + 4 H(+)(out) [RHEA:11436]
Other members. Genes: ccoP (FBQ74_08085, A0A5B7YD21)
